Riboflavin biosynthesis in Novosphingobium silvae

Class: Cofactor biosynthesis. Proteins placed by automatic annotation (unreviewed entries).

Sub-pathway: 2-hydroxy-3-oxobutyl phosphate from D-ribulose 5-phosphate
Step 1 of 1: 3,4-dihydroxy-2-butanone-4-phosphate synthase (EC 4.1.99.12). Genes: ribB (GR702_02975, A0A7X4GEE7)
  D-ribulose 5-phosphate = (2S)-2-hydroxy-3-oxobutyl phosphate + formate + H(+) [RHEA:18457]

Sub-pathway: 5-amino-6-(D-ribitylamino)uracil from GTP
Step 1 of 4: GTP cyclohydrolase II (EC 3.5.4.25). Genes: ribA (GR702_13030, A0A7X4GHI6)
  GTP + 4 H2O = 2,5-diamino-6-hydroxy-4-(5-phosphoribosylamino)-pyrimidine + formate + 2 phosphate + 3 H(+) [RHEA:23704]
Step 2 of 4: diaminohydroxyphosphoribosylaminopyrimidine deaminase (EC 3.5.4.26); 5-amino-6-(5-phosphoribosylamino)uracil reductase (EC 1.1.1.193). Genes: ribD (GR702_05345, A0A7X4GEN9)
  2,5-diamino-6-hydroxy-4-(5-phosphoribosylamino)-pyrimidine + H2O + H(+) = 5-amino-6-(5-phospho-D-ribosylamino)uracil + NH4(+) [RHEA:21868]
  5-amino-6-(5-phospho-D-ribitylamino)uracil + NADP(+) = 5-amino-6-(5-phospho-D-ribosylamino)uracil + NADPH + H(+) [RHEA:17845]

Sub-pathway: riboflavin from 2-hydroxy-3-oxobutyl phosphate and 5-amino-6-(D-ribitylamino)uracil
Step 1 of 2: 6,7-dimethyl-8-ribityllumazine synthase (EC 2.5.1.78). Genes: ribH (GR702_02980, A0A7X4GFD8)
  (2S)-2-hydroxy-3-oxobutyl phosphate + 5-amino-6-(D-ribitylamino)uracil = 6,7-dimethyl-8-(1-D-ribityl)lumazine + phosphate + 2 H2O + H(+) [RHEA:26152]
